Organism: Muriicola jejuensis. Proteins placed by automatic annotation (unreviewed entries).

Sub-pathway: CoA from (R)-pantothenate
Step 1 of 5: pantothenate kinase (EC 2.7.1.33). Genes: coaX (GWK09_13975, A0A6P0UEE5)
  (R)-pantothenate + ATP = (R)-4'-phosphopantothenate + ADP + H(+) [RHEA:16373]
Step 3 of 5: phosphopantothenoylcysteine decarboxylase (EC 4.1.1.36); phosphopantothenate--cysteine ligase (CTP) (EC 6.3.2.5). Genes: coaBC (GWK09_11090, A0A6P0UCS6)
  N-[(R)-4-phosphopantothenoyl]-L-cysteine + H(+) = (R)-4'-phosphopantetheine + CO2 [RHEA:16793]
  (R)-4'-phosphopantothenate + L-cysteine + CTP = N-[(R)-4-phosphopantothenoyl]-L-cysteine + CMP + diphosphate + H(+) [RHEA:19397]
Step 4 of 5: pantetheine-phosphate adenylyltransferase (EC 2.7.7.3). Genes: coaD (GWK09_01785, A0A6P0U9J3)
  (R)-4'-phosphopantetheine + ATP + H(+) = 3'-dephospho-CoA + diphosphate [RHEA:19801]
Step 5 of 5: dephospho-CoA kinase (EC 2.7.1.24). Genes: coaE (GWK09_11120, A0A6P0UCQ6)
  3'-dephospho-CoA + ATP = ADP + CoA + H(+) [RHEA:18245]

Pathway: coenzyme A biosynthesis (cofactor biosynthesis) in Muriicola jejuensis.
